# Carbohydrate metabolism > plastidial glycolysis

Organism: Triticum turgidum
Source: MapMan bin assignment (PLAZA 5.0)

Carbohydrate metabolism > plastidial glycolysis > ATP-dependent phosphofructokinase (2):
PFK, TRITD5Bv1G046950

Carbohydrate metabolism > plastidial glycolysis > fructose-1,6-bisphosphate aldolase (2):
TRITD3Av1G000900 TRITD3Bv1G006230

Carbohydrate metabolism > plastidial glycolysis > triosephosphate isomerase (2):
TRITD5Av1G183650, TRITD5Bv1G173000

Carbohydrate metabolism > plastidial glycolysis > glyceraldehyde 3-phosphate dehydrogenase (4):
TRITD6Av1G060920, TRITD6Bv1G069690, TRITD7Av1G252270, TRITD7Bv1G201740

Carbohydrate metabolism > plastidial glycolysis > phosphoglycerate kinase (1):
TRITD1Bv1G176370

Carbohydrate metabolism > plastidial glycolysis > phosphoglycerate mutase (4):
TRITD6Av1G187330 TRITD6Bv1G176210 TRITD7Av1G058820 TRITD7Bv1G035900

Carbohydrate metabolism > plastidial glycolysis > pyruvate kinase (4):
TRITD2Bv1G108600, TRITD3Av1G159740, TRITD3Bv1G139410, TRITD4Av1G200690

Identifier: 3.12
Parent bin: Carbohydrate metabolism
Child terms with annotated genes: Carbohydrate metabolism > plastidial glycolysis > ATP-dependent phosphofructokinase (2); Carbohydrate metabolism > plastidial glycolysis > fructose-1,6-bisphosphate aldolase (2); Carbohydrate metabolism > plastidial glycolysis > triosephosphate isomerase (2); Carbohydrate metabolism > plastidial glycolysis > glyceraldehyde 3-phosphate dehydrogenase (4); Carbohydrate metabolism > plastidial glycolysis > phosphoglycerate kinase (1); Carbohydrate metabolism > plastidial glycolysis > phosphoglycerate mutase (4); Carbohydrate metabolism > plastidial glycolysis > pyruvate kinase (4)
